Organism: Kaistella haifensis DSM 19056. Proteins placed by automatic annotation (unreviewed entries).

Sub-pathway: UMP from uridine
Step 1 of 1: uridine/cytidine kinase (EC 2.7.1.48). Genes: AP75_04465 (A0A246BAK3)
  uridine + ATP = UMP + ADP + H(+) [RHEA:16825]
  cytidine + ATP = CMP + ADP + H(+) [RHEA:24674]

Pathway: UMP biosynthesis via salvage pathway (pyrimidine metabolism) in Kaistella haifensis DSM 19056.
